RNA biosynthesis > transcriptional regulation > Homeobox  transcription factor superfamily > transcription factor (HOX)
Brassica rapa, MapMan bin assignment (PLAZA 5.0)

Identifier: 15.5.3.7
Parent bin: RNA biosynthesis > transcriptional regulation > Homeobox  transcription factor superfamily

Genes assigned to this bin (1):
- BraA09t35902Z
